Protein lipoylation via endogenous pathway in Corynebacterium aquilae DSM 44791

Class: Protein modification. Proteins placed by automatic annotation (unreviewed entries).

Sub-pathway: protein N(6)-(lipoyl)lysine from octanoyl-[acyl-carrier-protein]
Step 2 of 2: lipoyl synthase (EC 2.8.1.8). Genes: lipA (CAQU_08695, A0A1L7CH22)
  [[Fe-S] cluster scaffold protein carrying a second [4Fe-4S](2+) cluster] + N(6)-octanoyl-L-lysyl-[protein] + 2 oxidized [2Fe-2S]-[ferredoxin] + 2 S-adenosyl-L-methionine + 4 H(+) = [[Fe-S] cluster scaffold protein] + N(6)-[(R)-dihydrolipoyl]-L-lysyl-[protein] + 4 Fe(3+) + 2 hydrogen sulfide + 2 5'-deoxyadenosine + 2 L-methionine + 2 reduced [2Fe-2S]-[ferredoxin] [RHEA:16585]
